Organism: Zunongwangia mangrovi. Proteins placed by automatic annotation (unreviewed entries).

Member: dTDP-4-dehydrorhamnose 3,5-epimerase (EC 5.1.3.13). Genes: SAMN04487907_102227 (A0A1I1GII0)
  dTDP-4-dehydro-6-deoxy-alpha-D-glucose = dTDP-4-dehydro-beta-L-rhamnose [RHEA:16969]
Member: dTDP-4-dehydrorhamnose reductase (EC 1.1.1.133). Genes: SAMN04487907_10233 (A0A1I1G447), SAMN04487907_102226 (A0A1I1GDN9)
  dTDP-beta-L-rhamnose + NADP(+) = dTDP-4-dehydro-beta-L-rhamnose + NADPH + H(+) [RHEA:21796]

Pathway: dTDP-L-rhamnose biosynthesis (carbohydrate biosynthesis) in Zunongwangia mangrovi.
